UDP-alpha-D-glucuronate biosynthesis in Microbacterium saperdae

Class: Nucleotide-sugar biosynthesis. Proteins placed by automatic annotation (unreviewed entries).

Sub-pathway: UDP-alpha-D-glucuronate from UDP-alpha-D-glucose
Step 1 of 1: UDP-glucose 6-dehydrogenase (EC 1.1.1.22). Genes: FB560_2093 (A0A543BNR1)
  UDP-alpha-D-glucose + 2 NAD(+) + H2O = UDP-alpha-D-glucuronate + 2 NADH + 3 H(+) [RHEA:23596]
